RNA biosynthesis > transcriptional regulation > Homeobox  transcription factor superfamily > transcription factor (HD-ZIP III)
Zostera marina, MapMan bin assignment (PLAZA 5.0)

Identifier: 15.5.3.2
Parent bin: RNA biosynthesis > transcriptional regulation > Homeobox  transcription factor superfamily

Genes assigned to this bin (2):
- Zosma03g23770
- Zosma05g02470
